# Campylobacter jejuni subsp. doylei NCTC11925

Carbohydrate-active enzymes of this genome, by CAZy family (locus or protein name [GenBank protein]).
Taxonomy ID: 32021
Lineage: cellular organisms; Bacteria; Pseudomonadati; Campylobacterota; Epsilonproteobacteria; Campylobacterales; Campylobacteraceae; Campylobacter; Campylobacter jejuni
Glycoside Hydrolases (GH) in 3 proteins; GlycosylTransferases (GT) in 30 proteins; Carbohydrate Esterases (CE) in 1 proteins; Carbohydrate-Binding Modules (CBM) in 1 proteins

GH23
  NCTC11925_00962 (SlT) [SQE24355.1]
GH23+CBM50
  NCTC11925_00606 (MltD) [SQE24016.1]
GH73
  NCTC11925_01633 [SQE25018.1]
GT2
  NCTC11925_01209 (Kfoc_3) [SQE24601.1]
  NCTC11925_01522 (fragment) [SQE24908.1]
  NCTC11925_01088 (Kfoc_1) [SQE24480.1]
  NCTC11925_01089 (Kfoc_2) [SQE24481.1]
  NCTC11925_01521 (fragment) [SQE24907.1]
  NCTC11925_01211 (WaaV) [SQE24603.1]
  NCTC11925_01207 (SunS) [SQE24599.1]
  NCTC11925_01079 (HyaD) [SQE24471.1]
  NCTC11925_01200 (PglI) [SQE24592.1]
GT4
  NCTC11925_01201 (PglH) [SQE24593.1]
  NCTC11925_01197 (PglA) [SQE24589.1]
  NCTC11925_01084 [SQE24476.1]
  NCTC11925_01208 (TagE) [SQE24600.1]
  NCTC11925_01199 (PglJ) [SQE24591.1]
GT8
  NCTC11925_01210 (Gspa_1) [SQE24602.1]
  NCTC11925_01513 (Gspa_2) [SQE24899.1]
GT9
  NCTC11925_01212 (WaaF) [SQE24604.1]
  NCTC11925_01205 (WaaC) [SQE24597.1]
GT19
  NCTC11925_00301 (fragment) [SQE23725.1]
  NCTC11925_00296 (LpxB) [SQE23720.1]
GT25
  NCTC11925_01213 [SQE24605.1]
GT28
  NCTC11925_01065 (MurG) [SQE24457.1]
GT30
  NCTC11925_00657 (KdtA) [SQE24067.1]
GT51
  NCTC11925_00537 (PbpA) [SQE23949.1]
GT66
  NCTC11925_01198 (PglB) [SQE24590.1]
GT107+GT107
  NCTC11925_01493 [SQE24879.1]
GT119
  NCTC11925_01354 (MrdB) [SQE24744.1]
  NCTC11925_01064 (FtsW) [SQE24456.1]
GTnc
  NCTC11925_01523 [SQE24909.1]
  NCTC11925_01390 [SQE24778.1]
CE11
  NCTC11925_00150 (LpxC) [SQE23575.1]